One subsystem of 2819369.3 (emmamglass/ProbioticsAndWomensHealth), a genome-scale metabolic model of Capnocytophaga bilenii: 20 reactions and 20 genes.
The model file names no subsystems; reactions are grouped by the subsystem or pathway that their identifiers have in BiGG, VMH, KEGG or MetaCyc, so a group may be only a fragment of its pathway.
The model names genes by KEGG entries, such as clk:CGC53_10105. These are probably homologs, not this organism's own genes.

- L-Serine => NH3 + Pyruvate in the cytosol. L-Serine Ammonia-Lyase (EC 4.2.1.13, 4.3.1.17, 4.3.1.19), encoded by clk:CGC53_10105 or chg:AXF12_10900.
- L-Homoserine + NAD <=> NADH + H+ + L-Aspartate4-semialdehyde in the cytosol. Homoserine Dehydrogenase (EC 1.1.1.3), encoded by coc:Coch_0411.
- 4-Phospho-L-aspartate + NADPH + H+ <=> L-Aspartate4-semialdehyde + NADP + Phosphate in the cytosol. Aspartate-Semialdehyde Dehydrogenase (EC 1.2.1.11), encoded by coc:Coch_1863 or kci:CKCE_0405.
- NADP + L-Homoserine <=> NADPH + H+ + L-Aspartate4-semialdehyde in the cytosol. Homoserine Dehydrogenase (EC 1.1.1.3), encoded by coc:Coch_0411.
- ATP + L-Aspartate <=> ADP + 4-Phospho-L-aspartate in the cytosol. Aspartate Kinase (EC 2.7.2.4), encoded by coc:Coch_0411 or capn:CBG49_13240.
- L-Allothreonine <=> Acetaldehyde + Glycine in the cytosol. Rxn0-5234.M.Chlamyexp.L-Allo-Threonine (EC 4.1.2.48, 4.1.2.49, 4.1.2.5), encoded by capn:CBG49_04020.
- L-Threonine <=> Glycine + Acetaldehyde in the cytosol. Threonine Aldolase (EC 4.1.2.5), encoded by capn:CBG49_04020.
- Acetyl-CoA + Glycine <=> L-2-Amino-acetoacetate + CoA in the cytosol. Acetyl-Coa:Glycine C-Acetyltransferase (EC 2.3.1.29), encoded by capf:FOC45_03240.
- L-Serine + Tetrahydrofolate <=> H2O + Glycine + 5-10-Methylenetetrahydrofolate in the cytosol. 5,10-Methylenetetrahydrofolate:glycine hydroxymethyltransferase (EC 2.1.2.1), encoded by clk:CGC53_02525.
- 3-Phosphoglycerate + NAD <=> 3-Phosphonooxypyruvate + NADH + H+ in the cytosol. Phosphoglycerate Dehydrogenase (EC 1.1.1.95), encoded by clk:CGC53_10500 or clk:CGC53_02395.
- phosphoserine + 2-Oxoglutarate <=> L-Glutamate + 3-Phosphonooxypyruvate in the cytosol. 3Php Transaminase (EC 2.6.1.52), encoded by col:AM608_02320.
- Glycerate + NAD <=> Hydroxypyruvate + NADH + H+ in the cytosol. D-Glycerate Dehydrogenase (EC 1.1.1.26, 1.1.1.29, 1.1.1.81), encoded by clk:CGC53_09205.
- L-Serine + Indoleglycerol phosphate <=> H2O + L-Tryptophan + Glyceraldehyde3-phosphate in the cytosol. Tryptophan Synthase (EC 4.2.1.20), encoded by cgh:CGC50_02715 or clk:CGC53_03290.
- L-Threonine => NH3 + 2-Oxobutyrate in the cytosol. L-serine dehydratase (EC 4.3.1.19), encoded by chg:AXF12_10900.
- Creatine + H2O => Sarcosine + Urea in the cytosol. Creatine amidinohydrolase (EC 3.5.3.3), encoded by djj:COP05_06865.
- Dihydrolipolprotein + NAD <=> Lipoylprotein + NADH + H+ in the cytosol. dihydrolipoylprotein:NAD+ oxidoreductase (EC 1.8.1.4), encoded by col:AM608_03405 or capn:CBG49_10145.
- L-Serine + CDP-diacylglycerol <=> CMP + H+ + ps_BS in the cytosol. Cdp-Diacylglycerol:L-Serine 3-Phosphatidyltransferase (EC 2.7.8.8), encoded by coc:Coch_2102.
- L-Serine + H+ + H2S <=> H2O + L-Cysteine in the cytosol. L-Serine Hydro-Lyase (Adding Hydrogen Sulfide, L-Cysteine-Forming) (EC 4.2.1.22), encoded by coc:Coch_1829.
- L-Serine + Homocysteine <=> H2O + (2R)-2-azaniumyl-4-{[(2R)-2-azaniumyl-2-carboxylatoethyl]sulfanyl}butanoate in the cytosol. CYSTATHIONINE-BETA-SYNTHASE-RXN (EC 4.2.1.22), encoded by coc:Coch_1829.
- H2O + (2R)-2-azaniumyl-4-{[(2R)-2-azaniumyl-2-carboxylatoethyl]sulfanyl}butanoate => NH3 + L-Cysteine + 2-Oxobutyrate in the cytosol. CYSTAGLY-RXN, no gene assigned.

Genes: clk:CGC53_10105, chg:AXF12_10900, coc:Coch_1863, kci:CKCE_0405, coc:Coch_0411, capn:CBG49_13240, capn:CBG49_04020, clk:CGC53_10500, clk:CGC53_02395, clk:CGC53_09205, col:AM608_02320, capf:FOC45_03240, cgh:CGC50_02715, clk:CGC53_03290, djj:COP05_06865, col:AM608_03405, capn:CBG49_10145, coc:Coch_2102, coc:Coch_1829, clk:CGC53_02525

Subsystem: Glycine, serine and threonine metabolism